Amino acids and related molecules in Kangiella sediminilitoris KCTC 23892
Subsystem of EMBL GEMs Kangiella sediminilitoris KCTC 23892, a genome-scale metabolic model of Kangiella sediminilitoris KCTC 23892. It holds 9 reactions and 8 genes.
The model file names no subsystems; reactions are grouped by the subsystem or pathway that their identifiers have in BiGG, VMH, KEGG or MetaCyc, so a group may be only a fragment of its pathway.

1. Dihydroxy acid dehydratase  2 3 dihydroxy 3 methylpentanoate
   (R)-2,3-Dihydroxy-3-methylpentanoate -> H2O + R 2 Oxo 3 methylpentanoate  (cytosol)

2. Isoleucine dehydrogenase, EC 1.4.1.20, 1.4.1.9
   H2O + L-Isoleucine + NAD+ <-> H+ + NADH + Ammonium + R 2 Oxo 3 methylpentanoate  (cytosol)
   Genes: WP_068990782.1

3. Imidazole glycerol 3 phosphate synthase, EC 2.4.2.-, 4.1.3.-, 4.3.2.
   L-Glutamine + 5-[(5-phospho-1-deoxyribulos-1-ylamino)methylideneamino]-1-(5-phosphoribosyl)imidazole-4-carboxamide -> 5-Amino-1-(5-Phospho-D-ribosyl)imidazole-4-carboxamide + D-erythro-1-(Imidazol-4-yl)glycerol 3-phosphate + L-Glutamate + 2 H+  (cytosol)
   Genes: WP_068992097.1

4. Histidinol phosphate transaminase, EC 2.6.1.9
   L-Glutamate + 3-(Imidazol-4-yl)-2-oxopropyl phosphate -> 2-Oxoglutarate + H+ + L-Histidinol phosphate  (cytosol)
   Genes: WP_068991997.1 or WP_068992099.1

5. Ornithine carbamoyltransferase, EC 2.1.3.3
   Carbamoyl phosphate + L Ornithine <-> L-Citrulline + H+ + Phosphate  (cytosol)
   Genes: WP_068993098.1

6. Phosphoribosyl AMP cyclohydrolase, EC 3.5.4.19
   H+ + H2O + 1-(5-Phosphoribosyl)-AMP -> 1-(5-Phosphoribosyl)-5-[(5-phosphoribosylamino)methylideneamino]imidazole-4-carboxamide  (cytosol)
   Genes: WP_068992095.1

7. Tryptophanase  L cysteine, EC 4.4.1.1, 4.4.1.28, 4.4.1.8
   L-Cysteine + H2O -> H+ + Hydrogen sulfide + Ammonium + Pyruvate  (cytosol)
   Genes: WP_068989883.1

8. L methionine S oxide reductase  trdrd, EC 1.8.4.13, 1.8.4.14
   Reduced thioredoxin + L Methionine S oxide -> H2O + L-Methionine + Oxidized thioredoxin  (cytosol)
   Genes: WP_068993326.1

9. L methionine S oxide reductase  H2O2
   Hydrogen peroxide + L-Methionine -> H2O + L Methionine S oxide  (cytosol)
   Genes: WP_068993326.1